# RR10 targets

Organism: Arabidopsis thaliana
Source: PlantRegMap

Targets from ChIP-seq or literature (1):
ARR6

Transcription factor gene: AT4G31920
